Ubiquinone and other terpenoid-quinone biosynthesis in Methanomethylovorans hollandica DSM 15978
Subsystem of KBase model GCF_000328665.1, a genome-scale metabolic model of Methanomethylovorans hollandica DSM 15978. It holds 11 reactions and 4 genes.
The model file names no subsystems; reactions are grouped by the subsystem or pathway that their identifiers have in BiGG, VMH, KEGG or MetaCyc, so a group may be only a fragment of its pathway.

reaction | equation | compartment | EC | gene rule | PMID
L-Tyrosine:2-oxoglutarate aminotransferase | 2-Oxoglutarate + L-Tyrosine <-> L-Glutamate + p-hydroxyphenylpyruvate | cytosol | 2.6.1.1, 2.6.1.5, 2.6.1.57 | (METHO_RS04450 and METHO_RS03405 and METHO_RS00990 and hisC [METHO_RS02205]) or hisC [METHO_RS02205] | -
rxn03397_c0 | S-Adenosyl-L-methionine + 2-Octaprenyl-6-methoxy-1,4-benzoquinone -> S-Adenosyl-homocysteine + H+ + 2-Octaprenyl-3-methyl-6-methoxy-1,4-benzoquinone | cytosol | 2.1.1.201 | - | -
2-Octaprenyl-3-methyl-6-methoxy-1,4-benzoquinone ,NADPH2:oxygen oxidoreductase | NADPH + O2 + H+ + 2-Octaprenyl-3-methyl-6-methoxy-1,4-benzoquinone -> H2O + NADP + 2-Octaprenyl-3-methyl-5-hydroxy-6-methoxy-1,4-benzoquinone | cytosol | 1.14.13.- | - | -
3-demethylubiquinone-9 3-o-methyltransferase | S-Adenosyl-L-methionine + 2-Octaprenyl-3-methyl-5-hydroxy-6-methoxy-1,4-benzoquinone -> S-Adenosyl-homocysteine + H+ + Ubiquinone-8 | cytosol | 2.1.1.64 | - | -
all-trans-octaprenyl-diphosphate:4-hydroxybenzoate 3-octaprenyltransferase | 4-Hydroxybenzoate + Farnesylfarnesylgeraniol -> PPi + H+ + 3-Octaprenyl-4-hydroxybenzoate | cytosol | 2.5.1.-, 2.5.1.39 | - | -
3-octaprenyl-4-hydroxybenzoate carboxy-lyase | H+ + 3-Octaprenyl-4-hydroxybenzoate -> CO2 + 2-Octaprenylphenol | cytosol | 4.1.1.- | - | -
(1R,6R)-6-hydroxy-2-succinylcyclohexa-2,4-diene-1-carboxylate hydrolyase (2-succinylbenzoate-forming) | SHCHC -> H2O + Succinylbenzoate | cytosol | 4.2.1.113 | - | -
O-Succinylbenzoate:CoA ligase (AMP-forming) | ATP + CoA + Succinylbenzoate -> PPi + AMP + H+ + Succinylbenzoyl-CoA | cytosol | 6.2.1.26 | - | -
O-Succinylbenzoyl-CoA 1,4-dihydroxy-2-naphthoate-lyase | Succinylbenzoyl-CoA -> CoA + 1-4-Dihydroxy-2-naphthoate | cytosol | 4.1.3.36 | - | -
Chorismate hydroxymutase | Chorismate -> Isochorismate | cytosol | 5.4.4.2, 5.4.99.6 | - | -
S-adenosyl-L-methionine:3-(all-trans-octaprenyl)benzene-1,2-diol 2-O-methyltransferase | S-Adenosyl-L-methionine + 2-Octaprenyl-6-hydroxyphenol -> S-Adenosyl-homocysteine + H+ + 2-Octaprenyl-6-methoxyphenol | cytosol | 2.1.1.222 | - | -

Genes: METHO_RS04450, METHO_RS03405, METHO_RS00990, hisC